One subsystem of Worm-GEM, a genome-scale metabolic model of Caenorhabditis elegans, version 2.1.0: 20 reactions and 20 genes.

reaction | equation | compartment | EC | gene rule | PMID
L-Tyrosine:tRNA(Tyr) ligase (AMP-forming) | ATP + tRNA(tyr) + tyrosine -> AMP + L-tyrosyl-tRNA(tyr) + PPi | cytosol | 6.1.1.1 | yars-1 | -
L-Alanine:tRNA(Ala) ligase (AMP-forming) | alanine + ATP + tRNA(ala) -> AMP + L-alanyl-tRNA(ala) + PPi | cytosol | 6.1.1.7 | aars-2 | -
L-Arginine:tRNA(Arg) ligase (AMP-forming) | arginine + ATP + tRNA(arg) -> AMP + L-arginyl-tRNA(arg) + PPi | cytosol | 6.1.1.19 | rars-1 | -
L-Asparagine:tRNA(Asn) ligase (AMP-forming) | asparagine + ATP + tRNA(asn) -> AMP + L-asparaginyl-tRNA(asn) + PPi | cytosol | 6.1.1.22 | nars-1 | -
L-Aspartate:tRNA(Asp) ligase (AMP-forming) | aspartate + ATP + tRNA(asp) -> AMP + L-aspartyl-tRNA(asp) + PPi | cytosol | 6.1.1.12 | dars-1 | -
L-Cysteine:tRNA(Cys) ligase (AMP-forming) | ATP + cysteine + tRNA(cys) -> AMP + L-cysteinyl-tRNA(cys) + PPi | cytosol | 6.1.1.16 | cars-1 | -
L-Glutamine:tRNA(Gln) ligase (AMP-forming) | ATP + glutamine + tRNA(gln) -> AMP + L-glutaminyl-tRNA(gln) + PPi | cytosol | 6.1.1.18 | qars-1 | -
L-glutamate:tRNA(Glu) ligase (AMP-forming) | ATP + glutamate + tRNA(glu) -> AMP + L-glutamyl-tRNA(glu) + PPi | cytosol | 6.1.1.17 | ears-1 | -
glycine:tRNA(Gly) ligase (AMP-forming) | ATP + glycine + tRNA(gly) -> AMP + glycyl-tRNA(gly) + PPi | cytosol | 6.1.1.14 | gars-1 | -
L-Histidine:tRNA(His) ligase (AMP-forming) | ATP + histidine + tRNA(his) -> AMP + L-histidyl-tRNA(his) + PPi | cytosol | 6.1.1.21 | hars-1 | -
L-Isoleucine:tRNA(Ile) ligase (AMP-forming) | ATP + isoleucine + tRNA(ile) -> AMP + L-isoleucyl-tRNA(ile) + PPi | cytosol | 6.1.1.5 | iars-1 | -
L-Leucine:tRNA(Leu) ligase (AMP-forming) | ATP + leucine + tRNA(leu) -> AMP + L-leucyl-tRNA(leu) + PPi | cytosol | 6.1.1.4 | lars-1 | -
L-lysine:tRNALys ligase (AMP-forming) | ATP + lysine + tRNA(lys) -> AMP + L-lysyl-tRNA(lys) + PPi | cytosol | 6.1.1.6 | kars-1 | -
L-Methionine:tRNAMet ligase (AMP-forming) | ATP + methionine + tRNA(met) -> AMP + L-methionyl-tRNA(met) + PPi | cytosol | 6.1.1.10 | mars-1 | -
L-Phenylalanine:tRNA(Ala) ligase (AMP-forming) | ATP + phenylalanine + tRNA(phe) -> AMP + L-phenylalanyl-tRNA(phe) + PPi | cytosol | 6.1.1.20 | fars-3 and fars-1 | -
L-proline:tRNA(Pro) ligase (AMP-forming) | ATP + proline + tRNA(pro) -> AMP + L-prolyl-tRNA(pro) + PPi | cytosol | 6.1.1.15 | ears-1 | -
L-Serine:tRNA(Ser) ligase (AMP-forming) | ATP + serine + tRNA(ser) -> AMP + L-seryl-tRNA(ser) + PPi | cytosol | 6.1.1.11 | sars-1 | -
L-Threonine:tRNA(Thr) ligase (AMP-forming) | ATP + threonine + tRNA(thr) -> AMP + L-threonyl-tRNA(thr) + PPi | cytosol | 6.1.1.3 | tars-1 | -
L-Tryptophan -tRNA(Trp) ligase (AMP-forming) | ATP + tRNA(trp) + tryptophan -> AMP + L-tryptophanyl-tRNA(trp) + PPi | cytosol | 6.1.1.2 | wars-1 | -
L-Valine:tRNAVal ligase (AMP-forming) | ATP + tRNA(val) + valine -> AMP + L-valyl-tRNA(val) + PPi | cytosol | 6.1.1.9 | glp-4 | -

Subsystem: Aminoacyl-tRNA biosynthesis